Tyrosine metabolism - Pseudomonas citronellolis
KEGG pathway pcq00350
Organism: Pseudomonas citronellolis (Prokaryotes > Bacteria > other Gammaproteobacteria > Pseudomonas)
Derived from the reference map by orthology, which does not show that the pathway is active here.
Class: Metabolism > Amino acid metabolism

## Tyrosine degradation, tyrosine => homogentisate (module M00044, complete in this genome)
Step 1: L-Tyrosine <=> 3-(4-Hydroxyphenyl)pyruvate. L-Tyrosine + 2-Oxoglutarate <=> 3-(4-Hydroxyphenyl)pyruvate + L-Glutamate (R00734, EC 2.6.1.1, 2.6.1.57, 2.6.1.9). Catalysed by aspartate aminotransferase: aspC_1 (PcP3B5_43930); histidinol-phosphate aminotransferase: hisC (PcP3B5_11820), hisC2 (PcP3B5_16830); aromatic-amino-acid transaminase: tyrB (PcP3B5_17510).
Step 2: 3-(4-Hydroxyphenyl)pyruvate => Homogentisate. 3-(4-Hydroxyphenyl)pyruvate + Oxygen <=> Homogentisate + CO2 (R02521, EC 1.13.11.27). Catalysed by 4-hydroxyphenylpyruvate dioxygenase: hpd_1 (PcP3B5_12960).
Step 3: Homogentisate => 4-Maleylacetoacetate. Homogentisate + Oxygen <=> 4-Maleylacetoacetate (R02519, EC 1.13.11.5). Catalysed by homogentisate 1,2-dioxygenase: hmgA (PcP3B5_12940).
Step 4: 4-Maleylacetoacetate <=> 4-Fumarylacetoacetate (R03181, EC 5.2.1.2). Catalysed by maleylacetoacetate isomerase: nagL (PcP3B5_12980).
Step 5: 4-Fumarylacetoacetate => Acetoacetate + Fumarate. Acetoacetate + Fumarate <=> 4-Fumarylacetoacetate + H2O (R01364, EC 3.7.1.2). Catalysed by fumarylacetoacetase: PcP3B5_12930.

## Homoprotocatechuate degradation, homoprotocatechuate => 2-oxohept-3-enedioate (module M00533, complete in this genome)
Step 1: 3,4-Dihydroxyphenylacetate <=> 2-Hydroxy-5-carboxymethylmuconate semialdehyde. 3,4-Dihydroxyphenylacetate + Oxygen <=> 2-Hydroxy-5-carboxymethylmuconate semialdehyde (R03303, EC 1.13.11.15). Catalysed by 3,4-dihydroxyphenylacetate 2,3-dioxygenase: hpcB (PcP3B5_43410).
Step 2: 2-Hydroxy-5-carboxymethylmuconate semialdehyde <=> 5-Carboxymethyl-2-hydroxymuconate. 2-Hydroxy-5-carboxymethylmuconate semialdehyde + NAD+ + H2O <=> 5-Carboxymethyl-2-hydroxymuconate + NADH + H+ (R04418, EC 1.2.1.60). Catalysed by 5-carboxymethyl-2-hydroxymuconic-semialdehyde dehydrogenase: betB_3 (PcP3B5_43400).
Step 3: 5-Carboxymethyl-2-hydroxymuconate <=> 5-Carboxy-2-oxohept-3-enedioate (R04379, EC 5.3.3.10). Catalysed by 5-carboxymethyl-2-hydroxymuconate isomerase: hpcD (PcP3B5_43420).
Step 4: 5-Carboxy-2-oxohept-3-enedioate => 2-Hydroxyhepta-2,4-dienedioate. 5-Carboxy-2-oxohept-3-enedioate <=> 2-Hydroxyhepta-2,4-dienedioate + CO2 (R04380, EC 4.1.1.68). Catalysed by 5-oxopent-3-ene-1,2,5-tricarboxylate decarboxylase / 2-hydroxyhepta-2,4-diene-1,7-dioate isomerase: hpcE_1 (PcP3B5_43380), hpcE_2 (PcP3B5_43390).
Step 5: 2-Hydroxyhepta-2,4-dienedioate <=> 2-Oxohept-3-enedioate. 2-Oxohept-3-enedioate <=> 2-Hydroxyhepta-2,4-dienedioate (R04134, EC 5.3.3.-). Catalysed by 5-oxopent-3-ene-1,2,5-tricarboxylate decarboxylase / 2-hydroxyhepta-2,4-diene-1,7-dioate isomerase: hpcE_1, hpcE_2.

## Further reactions
* 3,4-Dihydroxyphenylacetaldehyde => 3,4-Dihydroxyphenylacetate. 3,4-Dihydroxyphenylacetaldehyde + NAD+ + H2O <=> 3,4-Dihydroxyphenylacetate + NADH + H+ (R03300, EC 1.2.1.39). Catalysed by phenylacetaldehyde dehydrogenase: feaB_1 (PcP3B5_29840), feaB_2 (PcP3B5_33940), feaB_3 (PcP3B5_43610).
* Tyramine => 4-Hydroxyphenylacetaldehyde. Tyramine + H2O + Oxygen <=> 4-Hydroxyphenylacetaldehyde + Ammonia + Hydrogen peroxide (R02382, EC 1.4.3.4). Catalysed by monoamine oxidase: pao (PcP3B5_05610).
* 4-Hydroxyphenylacetaldehyde <=> 4-Hydroxyphenylacetate. 4-Hydroxyphenylacetaldehyde + NAD+ + H2O <=> 4-Hydroxyphenylacetate + NADH + H+ (R02695, EC 1.2.1.39). Catalysed by phenylacetaldehyde dehydrogenase: feaB_1, feaB_2, feaB_3.
* 4-Hydroxyphenylacetate => 3,4-Dihydroxyphenylacetate. 4-Hydroxyphenylacetate + Oxygen + NADH + H+ <=> 3,4-Dihydroxyphenylacetate + NAD+ + H2O (R02698, EC 1.14.14.9). Catalysed by flavin reductase (NADH): hpaC (PcP3B5_30280); 4-hydroxyphenylacetate 3-hydroxylase, reductase component: C1-hpah (PcP3B5_43320); 4-hydroxyphenylacetate 3-monooxygenase: C2-hpah (PcP3B5_43330).
* 2-Hydroxyhepta-2,4-dienedioate => 2,4-Dihydroxyhept-2-enedioate. 2-Hydroxyhepta-2,4-dienedioate + H2O <=> 2,4-Dihydroxyhept-2-enedioate (R06897, EC 4.2.1.-). Catalysed by 2-oxo-hept-3-ene-1,7-dioate hydratase: tesE_2 (PcP3B5_43440).
* 2,4-Dihydroxyhept-2-enedioate => Succinate semialdehyde. Succinate semialdehyde + Pyruvate <=> 2,4-Dihydroxyhept-2-enedioate (R01647, EC 4.1.2.52). Catalysed by 4-hydroxy-2-oxoheptanedioate aldolase: hpcH (PcP3B5_43450).
* Succinate semialdehyde => Succinate. Succinate semialdehyde + NAD+ + H2O <=> Succinate + NADH + H+ (R00713, EC 1.2.1.16). Catalysed by succinate-semialdehyde dehydrogenase / glutarate-semialdehyde dehydrogenase: davD_2 (PcP3B5_04130), davD_3 (PcP3B5_26500), davD_4 (PcP3B5_26830), davD_6 (PcP3B5_44490), davD_7 (PcP3B5_53070).
* Succinate semialdehyde => Succinate. Succinate semialdehyde + NADP+ + H2O <=> Succinate + NADPH + H+ (R00714, EC 1.2.1.16, 1.2.1.79). Catalysed by succinate-semialdehyde dehydrogenase / glutarate-semialdehyde dehydrogenase: davD_2, davD_3, davD_4, davD_6, davD_7.
* 2-Oxohept-3-enedioate => 2,4-Dihydroxyhept-2-enedioate. 2-Oxohept-3-enedioate + H2O <=> 2,4-Dihydroxyhept-2-enedioate (R04132, EC 4.2.1.-). Catalysed by 2-oxo-hept-3-ene-1,7-dioate hydratase: tesE_2.
* Dopamine => 3,4-Dihydroxyphenylacetaldehyde. Dopamine + H2O + Oxygen <=> 3,4-Dihydroxyphenylacetaldehyde + Ammonia + Hydrogen peroxide (R04300, EC 1.4.3.4). Catalysed by monoamine oxidase: pao.
* 3-Methoxytyramine => 3-Methoxy-4-hydroxyphenylacetaldehyde. 3-Methoxytyramine + H2O + Oxygen <=> 3-Methoxy-4-hydroxyphenylacetaldehyde + Hydrogen peroxide + Ammonia (R04890, EC 1.4.3.4). Catalysed by monoamine oxidase: pao.
* L-Noradrenaline => 3,4-Dihydroxymandelaldehyde. L-Noradrenaline + H2O + Oxygen <=> 3,4-Dihydroxymandelaldehyde + Ammonia + Hydrogen peroxide (R02532, EC 1.4.3.4). Catalysed by monoamine oxidase: pao.
* L-Normetanephrine => 3-Methoxy-4-hydroxyphenylglycolaldehyde. L-Normetanephrine + H2O + Oxygen <=> 3-Methoxy-4-hydroxyphenylglycolaldehyde + Ammonia + Hydrogen peroxide (R04893, EC 1.4.3.4). Catalysed by monoamine oxidase: pao.
* L-Adrenaline => 3,4-Dihydroxymandelaldehyde. L-Adrenaline + H2O + Oxygen <=> 3,4-Dihydroxymandelaldehyde + Methylamine + Hydrogen peroxide (R02919, EC 1.4.3.4). Catalysed by monoamine oxidase: pao.
* L-Metanephrine => 3-Methoxy-4-hydroxyphenylglycolaldehyde. L-Metanephrine + H2O + Oxygen <=> 3-Methoxy-4-hydroxyphenylglycolaldehyde + Hydrogen peroxide + Methylamine (R04894, EC 1.4.3.4). Catalysed by monoamine oxidase: pao.
* 3-Hydroxyphenylacetate => 3,4-Dihydroxyphenylacetate. 3-Hydroxyphenylacetate + Oxygen + NADH + H+ <=> 3,4-Dihydroxyphenylacetate + NAD+ + H2O (R03299, EC 1.14.14.9). Catalysed by flavin reductase (NADH): hpaC.
* 3,4-Dihydroxyphenylethyleneglycol <=> 3,4-Dihydroxymandelaldehyde. 3,4-Dihydroxyphenylethyleneglycol + NAD+ <=> 3,4-Dihydroxymandelaldehyde + NADH + H+ (R04880, EC 1.1.1.1). Catalysed by S-(hydroxymethyl)glutathione dehydrogenase / alcohol dehydrogenase: frmA (PcP3B5_47450); alcohol dehydrogenase, propanol-preferring: adhT (PcP3B5_52630), PcP3B5_61250.

## Modules complete in this genome
* Tyrosine degradation, tyrosine => homogentisate (M00044)
* Homoprotocatechuate degradation, homoprotocatechuate => 2-oxohept-3-enedioate (M00533)
